# Two-component system - Pedobacter riviphilus
KEGG pathway prk02020
Organism: Pedobacter riviphilus (Prokaryotes > Bacteria > Bacteroidota > Pedobacter)
Projected from a reference pathway through KEGG orthologs, so not all of it need apply to this organism.
Class: Environmental Information Processing > Signal transduction

[Interactions and regulation (reference wiring, genes placed by orthology)]
- Orthophosphate is linked to H9N25_20685 [phoR] group (H9N25_20685 [phoR], H9N25_14025 [phoR], H9N25_17670 [phoR], H9N25_20850 [phoR]) (relation type not given).
- H9N25_20685 [phoR] group activates H9N25_07710 [phoB] and H9N25_09565 [phoB1]/H9N25_17665 [phoB1]/H9N25_15490 [phoB1] by phosphorylation.
- H9N25_07710 [phoB] induces expression of H9N25_05970 [ALP].
- H9N25_09565 [phoB1]/H9N25_17665 [phoB1]/H9N25_15490 [phoB1] induces expression of H9N25_05970 [ALP].
- Potassium cation activates H9N25_00140 [kdpD].
- Oxygen is linked to H9N25_01735 [fixL] (relation type not given).

[Genes]
- H9N25_20685: sensor histidine kinase [K07636; EC 2.7.13.3]
- H9N25_14025: HAMP domain-containing histidine kinase [K07636; EC 2.7.13.3]
- H9N25_17670: HAMP domain-containing histidine kinase [K07636; EC 2.7.13.3]
- H9N25_20850: HAMP domain-containing histidine kinase [K07636; EC 2.7.13.3]
- H9N25_07710: response regulator transcription factor [K07657]
- H9N25_09565: response regulator transcription factor [K07658]
- H9N25_17665: response regulator transcription factor [K07658]
- H9N25_15490: response regulator transcription factor [K07658]
- H9N25_05970: alkaline phosphatase [K01077; EC 3.1.3.1]
- H9N25_10210: trypsin-like peptidase domain-containing protein [K04771; EC 3.4.21.107]
- H9N25_21975: trypsin-like peptidase domain-containing protein [K04771; EC 3.4.21.107]
- H9N25_00140: sensor protein KdpD [K07646; EC 2.7.13.3]
- kdpA (H9N25_00115): potassium-transporting ATPase subunit KdpA [K01546]
- kdpB (H9N25_00120): potassium-transporting ATPase subunit KdpB [K01547; EC 7.2.2.6]
- H9N25_00125: K(+)-transporting ATPase subunit C [K01548]
- H9N25_17290: COX15/CtaA family protein [K02259; EC 1.17.99.9]
- dnaA (H9N25_00005): chromosomal replication initiator protein DnaA [K02313]
- H9N25_20500: M15 family metallopeptidase [K08641; EC 3.4.13.22]
- H9N25_17180: lantibiotic dehydratase [K20483; EC 3.13.2.4]
- H9N25_05520: glutamine synthetase III [K01915; EC 6.3.1.2]
- H9N25_23665: glutamine synthetase [K01915; EC 6.3.1.2]
- H9N25_18440: sigma-54-dependent Fis family transcriptional regulator [K07713]
- H9N25_19290: sigma-54-dependent Fis family transcriptional regulator [K07713]
- H9N25_06725: acetyl-CoA C-acyltransferase [K00626; EC 2.3.1.9]
- H9N25_00470: cation:dicarboxylase symporter family transporter [K11103]
- dctA (H9N25_15130): C4-dicarboxylate transporter DctA [K11103]
- rpoN (H9N25_11530): RNA polymerase factor sigma-54 [K03092]
- H9N25_20625: protein-glutamate O-methyltransferase CheR [K00575; EC 2.1.1.80]
- H9N25_20630: chemotaxis protein CheB [K03412; EC 3.1.1.61, 3.5.1.44]
- H9N25_08785: GAF domain-containing protein [K11354; EC 2.7.13.3]
- H9N25_20620: response regulator [K11443]
- H9N25_01735: PAS domain-containing sensor histidine kinase [K14986; EC 2.7.13.3]
- H9N25_11965: PQQ-dependent sugar dehydrogenase [K08738]
- H9N25_14960: c-type cytochrome [K08738]
- ccoN (H9N25_01770): cytochrome-c oxidase, cbb3-type subunit I [K15862; EC 7.1.1.9]
- H9N25_01780: c-type cytochrome [K00406]
- H9N25_12665: cytochrome ubiquinol oxidase subunit I [K00425; EC 7.1.1.7]
- H9N25_12660: cytochrome d ubiquinol oxidase subunit II [K00426; EC 7.1.1.7]
- H9N25_05140: TolC family protein [K12340]
- H9N25_09270: TolC family protein [K12340]
- H9N25_15945: TolC family protein [K12340]
- H9N25_17105: TolC family protein [K12340]
- H9N25_23065: TolC family protein [K12340]
- H9N25_07720: polysaccharide biosynthesis/export family protein [K01991]
- H9N25_18600: polysaccharide biosynthesis/export family protein [K01991]
- H9N25_22740: low molecular weight phosphotyrosine protein phosphatase [K25307; EC 3.1.3.48]
- H9N25_07725: polysaccharide biosynthesis tyrosine autokinase [K16692; EC 2.7.10.3]
- H9N25_19150: pectin esterase [K01051; EC 3.1.1.11]
- H9N25_19210: pectin esterase [K01051; EC 3.1.1.11]
- H9N25_10960: glycoside hydrolase family 9 protein [K01179; EC 3.2.1.4]
- H9N25_04045: cellulase family glycosylhydrolase [K01179; EC 3.2.1.4]
- H9N25_16735: cellulase family glycosylhydrolase [K01179; EC 3.2.1.4]
- H9N25_20305: glycoside hydrolase family 9 protein [K01179; EC 3.2.1.4]
- H9N25_04830: RNA polymerase sigma-70 factor [K23514]
- H9N25_14920: sigma-70 family RNA polymerase sigma factor [K23514]
- H9N25_01810: RNA polymerase sigma-70 factor [K23514]
- H9N25_10925: RNA polymerase sigma-70 factor [K23514]
- H9N25_05950: RNA polymerase sigma-70 factor [K23514]
- H9N25_10255: RNA polymerase sigma-70 factor [K23514]
- H9N25_02225: RNA polymerase sigma-70 factor [K23514]
- H9N25_00155: RNA polymerase sigma-70 factor [K23514]
- H9N25_05770: RNA polymerase sigma-70 factor [K23514]
- H9N25_14285: RNA polymerase sigma-70 factor [K23514]
- H9N25_08555: RNA polymerase sigma-70 factor [K23514]
- H9N25_10990: RNA polymerase sigma-70 factor [K23514]
- H9N25_13300: RNA polymerase sigma-70 factor [K23514]
- H9N25_17255: RNA polymerase sigma-70 factor [K23514]
- H9N25_10680: RNA polymerase sigma-70 factor [K23514]
- H9N25_00405: RNA polymerase sigma-70 factor [K23514]
- H9N25_01160: sigma-70 family RNA polymerase sigma factor [K23514]
- H9N25_05665: sigma-70 family RNA polymerase sigma factor [K23514]
- H9N25_00160: FecR domain-containing protein [K07165]
- H9N25_10250: FecR family protein [K07165]
- H9N25_10985: FecR domain-containing protein [K07165]
- H9N25_13170: FecR family protein [K07165]
- H9N25_13295: FecR family protein [K07165]
- H9N25_14925: FecR family protein [K07165]
- H9N25_16920: FecR domain-containing protein [K07165]
- H9N25_17250: FecR domain-containing protein [K07165]
